One subsystem of Nostoc_muscorum_FACHB-395_SEED_model (elenagasl/regolith-fertilization-models), a genome-scale metabolic model of Desmonostoc muscorum: 10 reactions and 11 genes.
The model file names no subsystems; reactions are grouped by the subsystem or pathway that their identifiers have in BiGG, VMH, KEGG or MetaCyc, so a group may be only a fragment of its pathway.

1. rxn03440, EC 4.2.1.148
   L-erythro-3-Methylmalyl-CoA ⇌ H2O + Mesaconyl-CoA  (cytosol_0)
   Genes: fig|2692907.3.peg.1405

2. Oxalate:CoA ligase (AMP-forming), EC 6.2.1.8
   ATP + CoA + Oxalate ⇌ PPi + AMP + Oxalyl-CoA  (cytosol_0)
   Genes: fig|2692907.3.peg.6298

3. 4 hydroxy 2 oxoglutarate glyoxylate lyase pyruvate forming, EC 4.1.3.16, 4.1.3.42
   4-Hydroxy-2-oxoglutarate ⇌ Pyruvate + Glyoxalate  (cytosol_0)
   Genes: (fig|2692907.3.peg.910 and fig|2692907.3.peg.910) or fig|2692907.3.peg.910

4. 2 oxoglutarate glyoxylate succinaldehydetransferase decarboxylating, EC 2.2.1.5
   CO2 + 2-Hydroxy-3-oxoadipate ⇌ 2-Oxoglutarate + Glyoxalate + H+  (cytosol_0)
   Genes: fig|2692907.3.peg.4809

5. L-Glutamate:ferredoxin oxidoreductase (transaminating), EC 1.4.7.1
   2 L-Glutamate + 2 Oxidizedferredoxin ⇌ 2-Oxoglutarate + L-Glutamine + 2 H+ + 2 Reducedferredoxin  (cytosol_0)
   Genes: fig|2692907.3.peg.9009

6. 10-Formyltetrahydrofolate amidohydrolase, EC 3.5.1.10
   H2O + 10-Formyltetrahydrofolate → Formate + H+ + Tetrahydrofolate  (cytosol_0)
   Genes: fig|2692907.3.peg.7936

7. Formate:NAD+ oxidoreductase, EC 1.17.1.9, 1.2.1.2
   NAD + Formate → NADH + CO2  (cytosol_0)
   Genes: fig|2692907.3.peg.1787

8. glycine synthase, EC 1.4.4.2, 1.8.1.4, 2.1.2.10
   NAD + Glycine + Tetrahydrofolate ⇌ NADH + CO2 + NH3 + 5-10-Methylenetetrahydrofolate  (cytosol_0)
   Genes: fig|2692907.3.peg.1329

9. 2-Phosphoglycolate phosphohydrolase, EC 3.1.3.18
   H2O + 2-Phosphoglycolate → Phosphate + Glycolate  (cytosol_0)
   Genes: fig|2692907.3.peg.8309

10. Glycolate oxygen 2 oxidoreductase, EC 1.1.3.15
   O2 + Glycolate → H2O2 + Glyoxalate  (cytosol_0)
   Genes: fig|2692907.3.peg.426 or (fig|2692907.3.peg.1932 and unknown gene)

Subsystem: Glyoxylate and dicarboxylate metabolism